Malonyl-CoA biosynthesis in Gordonibacter pamelaeae 7-10-1-b

Class: Lipid metabolism. Proteins placed by automatic annotation (unreviewed entries).

Sub-pathway: malonyl-CoA from acetyl-CoA
Step 1 of 1: biotin carboxylase (EC 6.3.4.14). Genes: GPA_07900 (D6E7B8)
  N(6)-biotinyl-L-lysyl-[protein] + hydrogencarbonate + ATP = N(6)-carboxybiotinyl-L-lysyl-[protein] + ADP + phosphate + H(+) [RHEA:13501]

Not placed at a step:
Other members. Genes: GPA_25930 (D6EAE3)
